Lipid A biosynthesis in Anabaena cylindrica PCC 7122

Genome GCF_000317695.1 (Cyanobacteriota); 4 of 9 orthologous groups present.

- LpxA, Acyl-[acyl carrier protein]--UDP-N-acetylglucosamine O-acyltransferase (COG1043; EC 2.3.1.129): ANACY_RS19620 (WP_015215954.1, 272 aa)
  a (3R)-hydroxyacyl-[ACP] + UDP-N-acetyl-alpha-D-glucosamine = a UDP-3-O-[(3R)-3-hydroxyacyl]-N-acetyl-alpha-D-glucosamine + holo-[ACP]
- LpxC, UDP-3-O-acyl-N-acetylglucosamine deacetylase (COG0774; EC 3.5.1.108): ANACY_RS19630 (WP_015215956.1, 291 aa)
  a UDP-3-O-[(3R)-3-hydroxyacyl]-N-acetyl-alpha-D-glucosamine + H2O = a UDP-3-O-[(3R)-3-hydroxyacyl]-alpha-D-glucosamine + acetate
- LpxD, UDP-3-O-[3-hydroxymyristoyl] glucosamine N-acyltransferase (COG1044; EC 2.3.1.191): ANACY_RS15985 (WP_015215253.1, 348 aa)
  a UDP-3-O-[(3R)-3-hydroxyacyl]-alpha-D-glucosamine + a (3R)-hydroxyacyl-[ACP] = a UDP-2-N,3-O-bis[(3R)-3-hydroxyacyl]-alpha-D-glucosamine + holo-[ACP] + H(+)
- LpxB, Lipid A disaccharide synthetase (COG0763; EC 2.4.1.182): ANACY_RS09585 (WP_015214083.1, 419 aa), ANACY_RS19615 (WP_015215953.1, 386 aa)
  a lipid X + a UDP-2-N,3-O-bis[(3R)-3-hydroxyacyl]-alpha-D-glucosamine = a lipid A disaccharide + UDP + H(+)
Not found in this genome: LpxK (COG1663), KdsA (COG2877), KdsB (COG1212), KdtA (COG1519), LpxP (COG1560)
